# Lipid metabolism > lipid degradation > fatty acid degradation > glyoxylate cycle > isocitrate lyase

Organism: Elaeis guineensis
Source: MapMan bin assignment (PLAZA 5.0)

Genes assigned to this bin (1):
- p5.00_sc00038_p0144

Identifier: 5.7.3.6.3
Parent bin: Lipid metabolism > lipid degradation > fatty acid degradation > glyoxylate cycle
